One subsystem of KBase model GCF_001010805.1, a genome-scale metabolic model of Spongiibacter sp. IMCC21906: 12 reactions and 11 genes.
The model file names no subsystems; reactions are grouped by the subsystem or pathway that their identifiers have in BiGG, VMH, KEGG or MetaCyc, so a group may be only a fragment of its pathway.

reaction | equation | compartment | EC | gene rule | PMID
ATP:D-ribose 5-phosphotransferase | ATP + D-Ribose <=> ADP + H+ + ribose-5-phosphate | cytosol | 2.7.1.15 | IMCC21906_RS06535 | -
D-ribose-5-phosphate aldose-ketose-isomerase | ribose-5-phosphate <=> D-Ribulose5-phosphate | cytosol | 5.3.1.6 | IMCC21906_RS03805 | -
D-Ribulose-5-phosphate 3-epimerase | D-Ribulose5-phosphate <=> D-Xylulose5-phosphate | cytosol | 5.1.3.1 | IMCC21906_RS07480 | -
Sedoheptulose-7-phosphate:D-glyceraldehyde-3-phosphate glycolaldehyde transferase | Glyceraldehyde3-phosphate + Sedoheptulose7-phosphate <=> ribose-5-phosphate + D-Xylulose5-phosphate | cytosol | 2.2.1.1 | IMCC21906_RS03735 | -
ATP:D-ribose-5-phosphate diphosphotransferase | ATP + ribose-5-phosphate <=> AMP + H+ + PRPP | cytosol | 2.7.6.1 | IMCC21906_RS15570 | -
ATP:2-dehydro-3-deoxy-D-gluconate 6-phosphotransferase | ATP + 2-keto-3-deoxygluconate <=> ADP + H+ + 2-Keto-3-deoxy-6-phosphogluconate | cytosol | 2.7.1.178, 2.7.1.45 | IMCC21906_RS07920 | -
2-dehydro-3-deoxy-D-gluconate-6-phosphate D-glyceraldehyde-3-phosphate-lyase | 2-Keto-3-deoxy-6-phosphogluconate <=> Pyruvate + Glyceraldehyde3-phosphate | cytosol | 4.1.2.-, 4.1.2.14 | IMCC21906_RS07540 | -
sedoheptulose-7-phosphate:D-glyceraldehyde-3-phosphate glyceronetransferase | Glyceraldehyde3-phosphate + Sedoheptulose7-phosphate <=> D-fructose-6-phosphate + D-Erythrose4-phosphate | cytosol | 2.2.1.2 | IMCC21906_RS09570 | -
Deoxyribokinase | ADP + H+ + deoxyribose-5-phosphate <=> ATP + Thyminose | cytosol | 2.7.1.15 | IMCC21906_RS06535 | -
beta-D-Glucose-6-phosphate:NADP+ 1-oxoreductase | NADP + beta-D-Glucose 6-phosphate <=> NADPH + H+ + 6-phospho-D-glucono-1-5-lactone | cytosol | 1.1.1.49 | IMCC21906_RS07555 | -
6-Phospho-D-glucono-1,5-lactone lactonohydrolase | H2O + 6-phospho-D-glucono-1-5-lactone => H+ + 6-Phospho-D-gluconate | cytosol | 3.1.1.31 | IMCC21906_RS07550 | -
6-Phospho-D-gluconate hydro-lyase(2-dehydro-3-deoxy-6-phospho-D-gluconate-forming) | 6-Phospho-D-gluconate => H2O + 2-Keto-3-deoxy-6-phosphogluconate | cytosol | 4.2.1.12 | IMCC21906_RS07545 | -

Genes: IMCC21906_RS07540, IMCC21906_RS03805, IMCC21906_RS06535, IMCC21906_RS07545, IMCC21906_RS07920, IMCC21906_RS07480, IMCC21906_RS07550, IMCC21906_RS09570, IMCC21906_RS15570, IMCC21906_RS03735, IMCC21906_RS07555

Subsystem: Pentose phosphate pathway